# Viral life cycle - HIV-1 - Vagococcus coleopterorum
KEGG pathway vah03250
Organism: Vagococcus coleopterorum (Prokaryotes > Bacteria > Bacilli > Vagococcus)
Derived from the reference map by orthology, which does not show that the pathway is active here.
Only part of this genome's gene assignments is listed here.
Class: Genetic Information Processing > Information processing in viruses

Genes:
G7081_04955: peptidylprolyl isomerase [K03767; EC 5.2.1.8]
